Organism: Malus domestica
Source: MapMan bin assignment (PLAZA 5.0)

Component (5):
MD02G1230100, MD04G1022100, MD04G1211400, MD07G1082300, MD14G1124000

Component Sec24 (7):
MD15G1281700, MD13G1230500, MD04G1188900, MD16G1235300, MD02G1169200, MD16G1009900, MD12G1201700

MapMan bin: Vesicle trafficking > ER export trafficking > Coat protein II (COPII) coatomer machinery > coat protein complex > Sec23/24 cargo adaptor subcomplex
Identifier: 22.1.1.1.3
Parent bin: Vesicle trafficking > ER export trafficking > Coat protein II (COPII) coatomer machinery > coat protein complex
Child terms with annotated genes: Vesicle trafficking > ER export trafficking > Coat protein II (COPII) coatomer machinery > coat protein complex > Sec23/24 cargo adaptor subcomplex > component Sec23 (5); Vesicle trafficking > ER export trafficking > Coat protein II (COPII) coatomer machinery > coat protein complex > Sec23/24 cargo adaptor subcomplex > component Sec24 (7)
